Pathway: Carbapenem biosynthesis - Cryptococcus tetragattii
KEGG pathway cteg00332
Organism: Cryptococcus tetragattii (Eukaryotes > Fungi > Basidiomycetes > Tremellomycetes)
The steps and any description are KEGG's general ones. This genome's genes are matched to them by orthology.
Class: Metabolism > Biosynthesis of other secondary metabolites

Carbapenems are broad-spectrum beta-lactam antibiotics, which are often considered as the antibiotics of last resort. A naturally occurring carbapenem, thienamycin, was first discovered in Streptomyces cattleya. This diagram shows how a simple carbapenem, carbapenem-3-carboxylate, is synthesized from malonyl-CoA and pyrroline-5-carboxylate. For structurally complex carbapenems, such as thienamycin, olivanic acid, epi-thienamycin and carbapenems of the OA-6129 group, uncertainty remains about the mechanism and timing for the inversion of the C-5 carbapenam bridgehead, the desaturation of the C-2/C-3 bond and the attachment of the C-2 and C-6 side chains.

## Reactions
* L-Glutamate => L-Glutamyl 5-phosphate. ATP + L-Glutamate <=> ADP + L-Glutamyl 5-phosphate (R00239, EC 2.7.2.11). Catalysed by glutamate 5-kinase: I308_105729 (91992584).
* L-Glutamyl 5-phosphate => L-Glutamate 5-semialdehyde. L-Glutamate 5-semialdehyde + Orthophosphate + NADP+ <=> L-Glutamyl 5-phosphate + NADPH + H+ (R03313, EC 1.2.1.41). Catalysed by glutamate-5-semialdehyde dehydrogenase: I308_100058 (91986916).
